Organism: Dickeya parazeae Ech586. Proteins placed by automatic annotation (unreviewed entries).

Sub-pathway: acetyl-CoA from acetate
Step 1 of 2: acetate kinase (EC 2.7.2.1). Genes: ackA (Dd586_2756, D2BS49)
  acetate + ATP = acetyl phosphate + ADP [RHEA:11352]
Step 2 of 2: phosphate acetyltransferase (EC 2.3.1.8). Genes: Dd586_2757 (D2BS50)
  acetyl-CoA + phosphate = acetyl phosphate + CoA [RHEA:19521]

Pathway: acetyl-CoA biosynthesis (metabolic intermediate biosynthesis) in Dickeya parazeae Ech586.
